# Peptidoglycan biosynthesis - Candidatus Solibacter usitatus
KEGG pathway sus00550
Organism: Candidatus Solibacter usitatus (Prokaryotes > Bacteria > Acidobacteriota > Solibacter)
Projected from a reference pathway through KEGG orthologs, so not all of it need apply to this organism.
Class: Metabolism > Glycan biosynthesis and metabolism

Peptidoglycan is a macromolecule made of long aminosugar strands cross-linked by short peptides. It forms the cell wall in bacteria surrounding the cytoplasmic membrane. The glycan strands are typically comprised of repeating N-acetylglucosamine (GlcNAc) and N-acetylmuramic acid (MurNAc) disaccharides. Each MurNAc is linked to a peptide of three to five amino acid residues. Disaccharide subunits are first assembled on the cytoplasmic side of the bacterial membrane on a polyisoprenoid anchor (lipid I and II). Polymerization of disaccharide subunits by transglycosylases and cross-linking of glycan strands by transpeptidases occur on the other side of the membrane. Bacterial cell wall biosynthesis inhibitors form a major class of antibiotics.

Reactions
UDP-N-acetyl-alpha-D-glucosamine => UDP-N-acetyl-3-(1-carboxyvinyl)-D-glucosamine. Phosphoenolpyruvate + UDP-N-acetyl-alpha-D-glucosamine <=> UDP-N-acetyl-3-(1-carboxyvinyl)-D-glucosamine + Orthophosphate (R00660, EC 2.5.1.7). Catalysed by UDP-N-acetylglucosamine 1-carboxyvinyltransferase: Acid_7425.
UDP-N-acetyl-3-(1-carboxyvinyl)-D-glucosamine => UDP-N-acetylmuramate. UDP-N-acetylmuramate + NAD+ <=> UDP-N-acetyl-3-(1-carboxyvinyl)-D-glucosamine + NADH + H+ (R03191, EC 1.3.1.98). Catalysed by UDP-N-acetylmuramate dehydrogenase: Acid_7881.
UDP-N-acetylmuramate => UDP-N-acetylmuramoyl-L-alanine. ATP + UDP-N-acetylmuramate + L-Alanine <=> ADP + Orthophosphate + UDP-N-acetylmuramoyl-L-alanine (R03193, EC 6.3.2.8). Catalysed by UDP-N-acetylmuramate--alanine ligase: Acid_7310.
UDP-N-acetylmuramoyl-L-alanine => UDP-N-acetylmuramoyl-L-alanyl-D-glutamate. ATP + UDP-N-acetylmuramoyl-L-alanine + D-Glutamate <=> ADP + Orthophosphate + UDP-N-acetylmuramoyl-L-alanyl-D-glutamate (R02783, EC 6.3.2.9). Catalysed by UDP-N-acetylmuramoylalanine--D-glutamate ligase: Acid_7313.
UDP-N-acetylmuramoyl-L-alanyl-gamma-D-glutamyl-L-lysine + D-Alanyl-D-alanine => UDPMurNAc(oyl-L-Ala-D-gamma-Glu-L-Lys-D-Ala-D-Ala). ATP + UDP-N-acetylmuramoyl-L-alanyl-gamma-D-glutamyl-L-lysine + D-Alanyl-D-alanine <=> ADP + Orthophosphate + UDPMurNAc(oyl-L-Ala-D-gamma-Glu-L-Lys-D-Ala-D-Ala) (R04573, EC 6.3.2.10). Catalysed by UDP-N-acetylmuramoyl-tripeptide--D-alanyl-D-alanine ligase: Acid_7315.
UDPMurNAc(oyl-L-Ala-D-gamma-Glu-L-Lys-D-Ala-D-Ala) + di-trans,poly-cis-Undecaprenyl phosphate => MurAc(oyl-L-Ala-D-gamma-Glu-L-Lys-D-Ala-D-Ala)-diphospho-undecaprenol. UDPMurNAc(oyl-L-Ala-D-gamma-Glu-L-Lys-D-Ala-D-Ala) + di-trans,poly-cis-Undecaprenyl phosphate <=> UMP + MurAc(oyl-L-Ala-D-gamma-Glu-L-Lys-D-Ala-D-Ala)-diphospho-undecaprenol (R05629, EC 2.7.8.13). Catalysed by phospho-N-acetylmuramoyl-pentapeptide-transferase: Acid_7314.
MurAc(oyl-L-Ala-D-gamma-Glu-L-Lys-D-Ala-D-Ala)-diphospho-undecaprenol => Undecaprenyl-diphospho-N-acetylmuramoyl-(N-acetylglucosamine)-L-alanyl-gamma-D-glutamyl-L-lysyl-D-alanyl-D-alanine. MurAc(oyl-L-Ala-D-gamma-Glu-L-Lys-D-Ala-D-Ala)-diphospho-undecaprenol + UDP-N-acetyl-alpha-D-glucosamine <=> Undecaprenyl-diphospho-N-acetylmuramoyl-(N-acetylglucosamine)-L-alanyl-gamma-D-glutamyl-L-lysyl-D-alanyl-D-alanine + UDP (R05662, EC 2.4.1.227). Catalysed by UDP-N-acetylglucosamine--N-acetylmuramyl-(pentapeptide) pyrophosphoryl-undecaprenol N-acetylglucosamine transferase: Acid_7311.
UDP-N-acetylmuramoyl-L-alanyl-D-glutamate => UDP-N-acetylmuramoyl-L-alanyl-gamma-D-glutamyl-meso-2,6-diaminopimelate. ATP + UDP-N-acetylmuramoyl-L-alanyl-D-glutamate + meso-2,6-Diaminoheptanedioate <=> ADP + Orthophosphate + UDP-N-acetylmuramoyl-L-alanyl-gamma-D-glutamyl-meso-2,6-diaminopimelate (R02788, EC 6.3.2.13). Catalysed by UDP-N-acetylmuramoyl-L-alanyl-D-glutamate--2,6-diaminopimelate ligase: Acid_7316.
UDP-N-acetylmuramoyl-L-alanyl-gamma-D-glutamyl-meso-2,6-diaminopimelate + D-Alanyl-D-alanine => UDP-N-acetylmuramoyl-L-alanyl-D-glutamyl-6-carboxy-L-lysyl-D-alanyl-D-alanine. ATP + UDP-N-acetylmuramoyl-L-alanyl-gamma-D-glutamyl-meso-2,6-diaminopimelate + D-Alanyl-D-alanine <=> ADP + Orthophosphate + UDP-N-acetylmuramoyl-L-alanyl-D-glutamyl-6-carboxy-L-lysyl-D-alanyl-D-alanine (R04617, EC 6.3.2.10). Catalysed by UDP-N-acetylmuramoyl-tripeptide--D-alanyl-D-alanine ligase: Acid_7315.
UDP-N-acetylmuramoyl-L-alanyl-D-glutamyl-6-carboxy-L-lysyl-D-alanyl-D-alanine + di-trans,poly-cis-Undecaprenyl phosphate => Undecaprenyl-diphospho-N-acetylmuramoyl-L-alanyl-D-glutamyl-meso-2,6-diaminopimeloyl-D-alanyl-D-alanine. UDP-N-acetylmuramoyl-L-alanyl-D-glutamyl-6-carboxy-L-lysyl-D-alanyl-D-alanine + di-trans,poly-cis-Undecaprenyl phosphate <=> UMP + Undecaprenyl-diphospho-N-acetylmuramoyl-L-alanyl-D-glutamyl-meso-2,6-diaminopimeloyl-D-alanyl-D-alanine (R05630, EC 2.7.8.13). Catalysed by phospho-N-acetylmuramoyl-pentapeptide-transferase: Acid_7314.
Undecaprenyl-diphospho-N-acetylmuramoyl-L-alanyl-D-glutamyl-meso-2,6-diaminopimeloyl-D-alanyl-D-alanine => Undecaprenyl-diphospho-N-acetylmuramoyl-(N-acetylglucosamine)-L-alanyl-D-glutamyl-meso-2,6-diaminopimeloyl-D-alanyl-D-alanine. Undecaprenyl-diphospho-N-acetylmuramoyl-L-alanyl-D-glutamyl-meso-2,6-diaminopimeloyl-D-alanyl-D-alanine + UDP-N-acetyl-alpha-D-glucosamine <=> Undecaprenyl-diphospho-N-acetylmuramoyl-(N-acetylglucosamine)-L-alanyl-D-glutamyl-meso-2,6-diaminopimeloyl-D-alanyl-D-alanine + UDP (R05032, EC 2.4.1.227). Catalysed by UDP-N-acetylglucosamine--N-acetylmuramyl-(pentapeptide) pyrophosphoryl-undecaprenol N-acetylglucosamine transferase: Acid_7311.
UDP-N-acetyl-3-(1-carboxyvinyl)-D-glucosamine => UDP-N-acetylmuramate. UDP-N-acetylmuramate + NADP+ <=> UDP-N-acetyl-3-(1-carboxyvinyl)-D-glucosamine + NADPH + H+ (R03192, EC 1.3.1.98). Catalysed by UDP-N-acetylmuramate dehydrogenase: Acid_7881.
D-Alanine <=> D-Alanyl-D-alanine. ATP + 2 D-Alanine <=> ADP + Orthophosphate + D-Alanyl-D-alanine (R01150, EC 6.3.2.4). Catalysed by D-alanine-D-alanine ligase: Acid_2799.
trans,trans-Farnesyl diphosphate => di-trans,poly-cis-Undecaprenyl diphosphate. trans,trans-Farnesyl diphosphate + 8 Isopentenyl diphosphate <=> di-trans,poly-cis-Undecaprenyl diphosphate + 8 Diphosphate (R06447, EC 2.5.1.31). Catalysed by undecaprenyl diphosphate synthase: Acid_3241, Acid_6294.
di-trans,poly-cis-Undecaprenyl diphosphate => di-trans,poly-cis-Undecaprenyl phosphate. di-trans,poly-cis-Undecaprenyl diphosphate + H2O <=> di-trans,poly-cis-Undecaprenyl phosphate + Orthophosphate (R05627, EC 3.6.1.27). Catalysed by undecaprenyl-diphosphatase: Acid_5064; undecaprenyl-diphosphatase: Acid_4335.

Other genes on the map
Acid_5084: monofunctional biosynthetic peptidoglycan transglycosylase [K03814; EC 2.4.99.28]
Acid_2004: penicillin-binding protein, 1A family [K05365; EC 2.4.99.28, 3.4.16.4]
Acid_2509: penicillin-binding protein, 1A family [K05365; EC 2.4.99.28, 3.4.16.4]
Acid_7312: cell cycle protein [K03588; EC 2.4.99.28]
Acid_4179: rod shape-determining protein RodA [K05837; EC 2.4.99.28]
Acid_0927: penicillin-binding protein, transpeptidase [K05515; EC 3.4.16.4]
Acid_4180: peptidoglycan glycosyltransferase [K05515; EC 3.4.16.4]
Acid_4834: penicillin-binding protein, transpeptidase [K05515; EC 3.4.16.4]
Acid_1026: D-Ala-D-Ala carboxypeptidase. Serine peptidase. MEROPS family S13 [K07259; EC 3.4.16.4, 3.4.21.-]
